Spermidine biosynthesis in Rahnella contaminans

Class: Amine and polyamine biosynthesis. Proteins placed by automatic annotation (unreviewed entries).

Sub-pathway: spermidine from putrescine
Step 1 of 1: spermidine synthase (EC 2.5.1.16). Genes: speE (GW579_10855, A0A6M2B2V2)
  S-adenosyl 3-(methylsulfanyl)propylamine + putrescine = S-methyl-5'-thioadenosine + spermidine + H(+) [RHEA:12721]
